# Dioxin degradation - Vreelandella titanicae
KEGG pathway htt00621
Organism: Vreelandella titanicae (Prokaryotes > Bacteria > other Gammaproteobacteria > Vreelandella)
Genes are placed on KEGG's reference pathway by orthology. The organism may not use every step.
Only part of this genome's gene assignments is listed here.
Class: Metabolism > Xenobiotics biodegradation and metabolism

Dioxins and dioxin-like compounds, including PCDDs, PCDFs and PCBs, are persistent organic pollutants (POPs) that are resistant to environmental degradation. However, POPs can be degraded by certain microorganisms with acquisition of a novel set of enzymes, such as biphenyl degradation by Paraburkholderia xenovorans LB400 involving four novel enzymes encoded in operon-like structures. DDT, another POP, and carbazol are also known to be degraded in similar pathways.

Reactions:
- 2-Hydroxymuconate <=> gamma-Oxalocrotonate (R03966, EC 5.3.2.6). Catalysed by 4-oxalocrotonate tautomerase: HZS52_05505, HZS52_22735.
